Ubiquinone and other terpenoid-quinone biosynthesis - Pyrgilauda ruficollis (rufous-necked snowfinch)
KEGG pathway pruf00130
Organism: Pyrgilauda ruficollis (rufous-necked snowfinch) (Eukaryotes > Animals > Birds > Passeriformes)
Genes are placed on KEGG's reference pathway by orthology. The organism may not use every step.
Class: Metabolism > Metabolism of cofactors and vitamins

Ubiquinone (UQ), also called coenzyme Q, and plastoquinone (PQ) are electron carriers in oxidative phosphorylation and photosynthesis, respectively. The quinoid nucleus of ubiquinone is derived from the shikimate pathway; 4-hydroxybenzoate is directly formed from chorismate in bacteria, while it can be formed from either chorismate or tyrosine in yeast. The following biosynthesis of terpenoid moiety involves reactions of prenylation, decarboxylation, and three hydroxylations alternating with three methylations. The order of these reactions are somewhat different between bacteria and yeast. Phylloquinone (vitamin K1), menaquinone (vitamin K2), and tocopherol (vitamin E) are fat-soluble vitamins. Phylloquinone is a compound present in all photosynthetic plants serving as a cofactor for photosystem I-mediated electron transport. Menaquinone is an obligatory component of the electron-transfer pathway in bacteria.

## Ubiquinone biosynthesis, eukaryotes, 4-hydroxybenzoate + polyprenyl-PP => ubiquinone (module M00128, complete in this genome)
1. 4-Hydroxybenzoate + all-trans-Polyprenyl diphosphate => 4-Hydroxy-3-polyprenylbenzoate. all-trans-Polyprenyl diphosphate + 4-Hydroxybenzoate <=> 4-Hydroxy-3-polyprenylbenzoate + Diphosphate (R05000, EC 2.5.1.39). Catalysed by 4-hydroxybenzoate polyprenyltransferase: COQ2 (121360480).
2. 4-Hydroxy-3-polyprenylbenzoate => 3,4-Dihydroxy-5-polyprenylbenzoate. 4-Hydroxy-3-polyprenylbenzoate + 2 Reduced [2Fe-2S] ferredoxin + Oxygen + 2 H+ <=> 3,4-Dihydroxy-5-polyprenylbenzoate + 2 Oxidized [2Fe-2S] ferredoxin + H2O (R08770, EC 1.14.15.45). Catalysed by 4-hydroxy-3-polyprenylbenzoate 5-hydroxylase / 2-methoxy-6-polyprenylphenol 4-hydroxylase: COQ6 (121356042).
3. 3,4-Dihydroxy-5-polyprenylbenzoate => 3-Methoxy-4-hydroxy-5-polyprenylbenzoate. 3,4-Dihydroxy-5-polyprenylbenzoate + S-Adenosyl-L-methionine <=> 3-Methoxy-4-hydroxy-5-polyprenylbenzoate + S-Adenosyl-L-homocysteine (R08771, EC 2.1.1.114). Catalysed by polyprenyldihydroxybenzoate methyltransferase / 3-demethylubiquinol 3-O-methyltransferase: COQ3 (121359303).
4. 3-Methoxy-4-hydroxy-5-polyprenylbenzoate => 2-Polyprenyl-6-methoxyphenol. 3-Methoxy-4-hydroxy-5-polyprenylbenzoate <=> 2-Polyprenyl-6-methoxyphenol + CO2 (R08772, EC 4.1.1.130). Catalysed by 4-hydroxy-3-methoxy-5-polyprenylbenzoate decarboxylase: COQ4 (121357561).
5. 2-Polyprenyl-6-methoxyphenol => 2-Methoxy-6-all-trans-polyprenyl-1,4-benzoquinol. 2-Polyprenyl-6-methoxyphenol + 2 Reduced [2Fe-2S] ferredoxin + Oxygen + 2 H+ <=> 2-Methoxy-6-all-trans-polyprenyl-1,4-benzoquinol + 2 Oxidized [2Fe-2S] ferredoxin + H2O (R13426, EC 1.14.15.46). Catalysed by 4-hydroxy-3-polyprenylbenzoate 5-hydroxylase / 2-methoxy-6-polyprenylphenol 4-hydroxylase: COQ6.
6. 2-Methoxy-6-all-trans-polyprenyl-1,4-benzoquinol => 5-Methoxy-2-methyl-3-(all-trans-polyprenyl)benzene-1,4-diol. S-Adenosyl-L-methionine + 2-Methoxy-6-all-trans-polyprenyl-1,4-benzoquinol <=> S-Adenosyl-L-homocysteine + 5-Methoxy-2-methyl-3-(all-trans-polyprenyl)benzene-1,4-diol (R09737, EC 2.1.1.201). Catalysed by 2-methoxy-6-polyprenyl-1,4-benzoquinol methylase: COQ5 (121365128).
7. 5-Methoxy-2-methyl-3-(all-trans-polyprenyl)benzene-1,4-diol <=> 2-Polyprenyl-3-methyl-6-methoxy-1,4-benzoquinone. Reaction R13456. No gene is listed for this step.
8. 2-Polyprenyl-3-methyl-6-methoxy-1,4-benzoquinone => 2-Polyprenyl-3-methyl-5-hydroxy-6-methoxy-1,4-benzoquinone. 2-Polyprenyl-3-methyl-6-methoxy-1,4-benzoquinone + NADH + Oxygen <=> 2-Polyprenyl-3-methyl-5-hydroxy-6-methoxy-1,4-benzoquinone + NAD+ + H2O (R13408, EC 1.14.13.253). Catalysed by 3-demethoxyubiquinone 3-hydroxylase (NADH): COQ7 (121350946).
9. 2-Polyprenyl-3-methyl-5-hydroxy-6-methoxy-1,4-benzoquinone <=> Ubiquinone. 2-Polyprenyl-3-methyl-5-hydroxy-6-methoxy-1,4-benzoquinone + S-Adenosyl-L-methionine <=> Ubiquinone + S-Adenosyl-L-homocysteine (R08781, EC 2.1.1.64). Catalysed by polyprenyldihydroxybenzoate methyltransferase / 3-demethylubiquinol 3-O-methyltransferase: COQ3.

## Further reactions
5-Methoxy-2-methyl-3-(all-trans-polyprenyl)benzene-1,4-diol => 3-Demethylubiquinol. 5-Methoxy-2-methyl-3-(all-trans-polyprenyl)benzene-1,4-diol + Reduced acceptor + Oxygen <=> 3-Demethylubiquinol + Acceptor + H2O (R12067, EC 1.14.99.60). Catalysed by 3-demethoxyubiquinol 3-hydroxylase: COQ7.
Phylloquinol => Vitamin K1 epoxide. Gla protein + Vitamin K1 epoxide + H2O <=> Gla protein precursor + Phylloquinol + CO2 + Oxygen (R05144, EC 4.1.1.90). Catalysed by vitamin K-dependent gamma-carboxylase: GGCX (121359598).
Vitamin K1 epoxide => Phylloquinone. Phylloquinone + Oxidized dithiothreitol + H2O <=> Vitamin K1 epoxide + Dithiothreitol (R03511, EC 1.17.4.4). Catalysed by vitamin-K-epoxide reductase (warfarin-sensitive): 121352738, VKORC1L1 (121361665).
Links 2-Polyprenyl-3-methyl-6-methoxy-1,4-benzoquinone and 2-Polyprenyl-3-methyl-5-hydroxy-6-methoxy-1,4-benzoquinone. 2-Polyprenyl-3-methyl-6-methoxy-1,4-benzoquinone + Reduced acceptor + Oxygen <=> 2-Polyprenyl-3-methyl-5-hydroxy-6-methoxy-1,4-benzoquinone + Acceptor + H2O (R08775, EC 1.14.13.-). Catalysed by 3-demethoxyubiquinol 3-hydroxylase: COQ7.
Menaquinol => 2,3-Epoxymenaquinone. 2,3-Epoxymenaquinone + Gla protein + H2O <=> Menaquinol + Gla protein precursor + CO2 + Oxygen (R09991, EC 4.1.1.90). Catalysed by vitamin K-dependent gamma-carboxylase: GGCX.
2,3-Epoxymenaquinone => Menaquinone. 2,3-Epoxymenaquinone + Dithiothreitol <=> Menaquinone + Oxidized dithiothreitol + H2O (R09992, EC 1.17.4.4). Catalysed by vitamin-K-epoxide reductase (warfarin-sensitive): 121352738, VKORC1L1.
L-Tyrosine => 3-(4-Hydroxyphenyl)pyruvate. L-Tyrosine + 2-Oxoglutarate <=> 3-(4-Hydroxyphenyl)pyruvate + L-Glutamate (R00734, EC 2.6.1.5). Catalysed by tyrosine aminotransferase: TAT (121362901).
3-(4-Hydroxyphenyl)pyruvate => Homogentisate. 3-(4-Hydroxyphenyl)pyruvate + Oxygen <=> Homogentisate + CO2 (R02521, EC 1.13.11.27). Catalysed by 4-hydroxyphenylpyruvate dioxygenase: HPD (121365121).
2-Hexaprenyl-3-methyl-5-hydroxy-6-methoxy-1,4-benzoquinone => Ubiquinone. 2-Hexaprenyl-3-methyl-5-hydroxy-6-methoxy-1,4-benzoquinone + S-Adenosyl-L-methionine <=> Ubiquinone-6 + S-Adenosyl-L-homocysteine (R02175, EC 2.1.1.64). Catalysed by polyprenyldihydroxybenzoate methyltransferase / 3-demethylubiquinol 3-O-methyltransferase: COQ3.
S-Adenosyl-L-methionine + 3-Demethylubiquinone-9 <=> S-Adenosyl-L-homocysteine + Ubiquinone-9 (R07235, EC 2.1.1.64). Catalysed by polyprenyldihydroxybenzoate methyltransferase / 3-demethylubiquinol 3-O-methyltransferase: COQ3.
2-Polyprenyl-6-methoxyphenol + Oxygen <=> 2-Polyprenyl-6-methoxy-1,4-benzoquinone + H2O (R08773, EC 1.14.13.-). Catalysed by 4-hydroxy-3-polyprenylbenzoate 5-hydroxylase / 2-methoxy-6-polyprenylphenol 4-hydroxylase: COQ6.
2-Polyprenyl-6-methoxy-1,4-benzoquinone + S-Adenosyl-L-methionine <=> 2-Polyprenyl-3-methyl-6-methoxy-1,4-benzoquinone + S-Adenosyl-L-homocysteine (R08774). Catalysed by 2-methoxy-6-polyprenyl-1,4-benzoquinol methylase: COQ5.

## Compounds on the reference map, across all species
L-Tyrosine; 4-Hydroxybenzoate; p-Coumaroyl-CoA; Chorismate; Geranyl diphosphate; Geranylgeranyl diphosphate; Ubiquinol; Ubiquinone; trans-Cinnamate; Homogentisate; 4-Coumarate; Menaquinone; Isochorismate; 3-(4-Hydroxyphenyl)pyruvate; Phylloquinone; alpha-Tocopherol; gamma-Tocopherol; 2-Succinylbenzoate; 4-Hydroxybenzoyl-CoA; 2-Succinylbenzoyl-CoA; Phylloquinol; 1,4-Dihydroxy-2-naphthoate; (R)-3-(4-Hydroxyphenyl)lactate; 4-(beta-D-Glucosyloxy)benzoate; all-trans-Nonaprenyl diphosphate; Phytyl diphosphate; 2-Polyprenylphenol; (1R,6R)-6-Hydroxy-2-succinylcyclohexa-2,4-diene-1-carboxylate; Menaquinol; all-trans-Polyprenyl diphosphate; 4-Hydroxy-3-polyprenylbenzoate; Vitamin K1 epoxide; Spirodilactone; Geranylhydroquinone; 2-Phytyl-1,4-naphthoquinone; delta-Tocopherol; beta-Tocopherol; alpha-Tocotrienol; beta-Tocotrienol; gamma-Tocotrienol; delta-Tocotrienol; 1,4-Dihydroxy-2-naphthoyl-CoA; 2-Methyl-6-phytylquinol; 2,3-Dimethyl-5-phytylquinol; 2-Succinyl-5-enolpyruvyl-6-hydroxy-3-cyclohexene-1-carboxylate; Plastoquinol-9; Futalosine; Dehypoxanthine futalosine; Cyclic dehypoxanthine futalosine; 1,4-Dihydroxy-6-naphthoate; Shikonin; 2-Polyprenyl-6-hydroxyphenol; 2-Polyprenyl-6-methoxyphenol; 3,4-Dihydroxy-5-polyprenylbenzoate; 3-Methoxy-4-hydroxy-5-polyprenylbenzoate; 2-Polyprenyl-3-methyl-6-methoxy-1,4-benzoquinone; 2-Polyprenyl-3-methyl-5-hydroxy-6-methoxy-1,4-benzoquinone; 2-Methyl-6-solanyl-1,4-benzoquinol; Geranyl-hydroxybenzoate; 3''-Hydroxy-geranylhydroquinone; Deoxyshikonin; Dihydroechinofuran; Dihydroshikonofuran; Demethylmenaquinol; 2-Methoxy-6-all-trans-polyprenyl-1,4-benzoquinol; 5-Methoxy-2-methyl-3-(all-trans-polyprenyl)benzene-1,4-diol; 2,3-Epoxymenaquinone; 6-Geranylgeranyl-2-methylbenzene-1,4-diol; 6-Geranylgeranyl-2,3-dimethylbenzene-1,4-diol; 3-[(1-Carboxyvinyl)oxy]benzoate; 6-Amino-6-deoxyfutalosine; Demethylphylloquinol; 3-Demethylubiquinol; 2-Carboxy-1,4-naphthoquinone

## Modules complete in this genome
Ubiquinone biosynthesis, eukaryotes, 4-hydroxybenzoate + polyprenyl-PP => ubiquinone (M00128)

## Related pathways
Oxidative phosphorylation; Phenylalanine, tyrosine and tryptophan biosynthesis; Terpenoid backbone biosynthesis
